Ribosome 50S subunit in Phototrophicus methaneseepsis ZRK33

Genome GCF_015500095.1 (Chloroflexota); 32 of 33 orthologous groups present.

- RplA, Ribosomal protein L1 (COG0081): G4Y79_RS00355 (WP_195170930.1, 229 aa)
- RplB, Ribosomal protein L2 (COG0090): G4Y79_RS10635 (WP_195172866.1, 277 aa)
- RplC, Ribosomal protein L3 (COG0087): G4Y79_RS10620 (WP_228845473.1, 211 aa)
- RplD, Ribosomal protein L4 (COG0088): G4Y79_RS10625 (WP_195172864.1, 216 aa)
- RplE, Ribosomal protein L5 (COG0094): G4Y79_RS10680 (WP_195172873.1, 183 aa)
- RplF, Ribosomal protein L6P/L9E (COG0097): G4Y79_RS10695 (WP_195172876.1, 182 aa)
- RplI, Ribosomal protein L9 (COG0359): G4Y79_RS21135 (WP_195170230.1, 196 aa)
- RplJ, Ribosomal protein L10 (COG0244): G4Y79_RS21940 (WP_195170383.1, 194 aa)
- RplK, Ribosomal protein L11 (COG0080): G4Y79_RS00360 (WP_195170931.1, 141 aa)
- RplL, Ribosomal protein L7/L12 (COG0222): G4Y79_RS21935 (WP_195170382.1, 131 aa)
- RplM, Ribosomal protein L13 (COG0102): G4Y79_RS10770 (WP_195172888.1, 147 aa)
- RplN, Ribosomal protein L14 (COG0093): G4Y79_RS10670 (WP_195172871.1, 123 aa)
- RplP, Ribosomal protein L16/L10AE (COG0197): G4Y79_RS10655 (WP_195172869.1, 144 aa)
- RplQ, Ribosomal protein L17 (COG0203): G4Y79_RS10760 (WP_228845477.1, 134 aa)
- RplR, Ribosomal protein L18 (COG0256): G4Y79_RS10700 (WP_195172877.1, 124 aa)
- RplS, Ribosomal protein L19 (COG0335): G4Y79_RS18355 (WP_195169707.1, 114 aa)
- RplT, Ribosomal protein L20 (COG0292): G4Y79_RS20320 (WP_195170080.1, 117 aa)
- RplU, Ribosomal protein L21 (COG0261): G4Y79_RS15710 (WP_195169222.1, 104 aa)
- RplV, Ribosomal protein L22 (COG0091): G4Y79_RS10645 (WP_228845474.1, 114 aa)
- RplW, Ribosomal protein L23 (COG0089): G4Y79_RS10630 (WP_195172865.1, 99 aa)
- RplX, Ribosomal protein L24 (COG0198): G4Y79_RS10675 (WP_195172872.1, 107 aa)
- RplY, Ribosomal protein L25 (general stress protein Ctc) (COG1825): G4Y79_RS18070 (WP_195169653.1, 219 aa)
- RpmA, Ribosomal protein L27 (COG0211): G4Y79_RS15705 (WP_195169221.1, 90 aa)
- RpmB, Ribosomal protein L28 (COG0227): G4Y79_RS24160 (WP_195170809.1, 82 aa)
- RpmC, Ribosomal protein L29 (COG0255): G4Y79_RS10660 (WP_228845475.1, 74 aa)
- RpmD, Ribosomal protein L30/L7E (COG1841): G4Y79_RS10710 (WP_195172879.1, 66 aa)
- RpmE, Ribosomal protein L31 (COG0254): G4Y79_RS15700 (WP_195169220.1, 161 aa)
- RpmF, Ribosomal protein L32 (COG0333): G4Y79_RS13225 (WP_195168749.1, 61 aa)
- RpmG, Ribosomal protein L33 (COG0267): G4Y79_RS00380 (WP_195170933.1, 53 aa)
- RpmH, Ribosomal protein L34 (COG0230): G4Y79_RS13565 (WP_195168815.1, 59 aa)
- RpmI, Ribosomal protein L35 (COG0291): G4Y79_RS20325 (WP_228845324.1, 82 aa)
- RpmJ, Ribosomal protein L36 (COG0257): G4Y79_RS10740 (WP_195172884.1, 38 aa)
Not found in this genome: RplO (COG0200)
